Heme A biosynthesis in Brucella oryzae

Class: Porphyrin-containing compound metabolism. Proteins placed by automatic annotation (unreviewed entries).

Sub-pathway: heme A from heme O
Step 1 of 1: heme a synthase (EC 1.17.99.9). Genes: ctaA (C3731_01400, A0A2S7J4S9)
  Fe(II)-heme o + 2 A + H2O = Fe(II)-heme a + 2 AH2 [RHEA:63388]
